Organism: Algoriphagus machipongonensis. Proteins placed by automatic annotation (unreviewed entries).

Sub-pathway: sulfite from sulfate
Step 2 of 3: adenylyl-sulfate kinase (EC 2.7.1.25). Genes: cysC (ALPR1_09920, A3HRQ5)
  adenosine 5'-phosphosulfate + ATP = 3'-phosphoadenylyl sulfate + ADP + H(+) [RHEA:24152]

Pathway: hydrogen sulfide biosynthesis (sulfur metabolism) in Algoriphagus machipongonensis.
